Terpenoid backbone biosynthesis in Paeniclostridium sordellii R32462
Subsystem of AGORA2 Paeniclostridium sordellii R32462, a genome-scale metabolic model of Paeniclostridium sordellii R32462, version 2.01. It holds 14 reactions and 10 genes.
Reactions are grouped by the subsystem they have in other AGORA2 strains.

1. 1-deoxy-D-xylulose 5-phosphate synthase, EC 4.1.3.37
   Glyceraldehyde 3-phosphate + H+ + Pyruvate -> CO2 + 1-deoxy-D-xylulose 5-phosphate  (cytoplasm)
   Genes: Paeniclostridium_sordellii_R32462__.RAST.CDS.455 or Paeniclostridium_sordellii_R32462__.RAST.CDS.2467

2. 1-deoxy-D-xylulose reductoisomerase, reversible, EC 1.1.1.267
   1-deoxy-D-xylulose 5-phosphate + H+ + NADPH <-> 2-C-methyl-D-erythritol 4-phosphate + NADP+  (cytoplasm)
   Genes: Paeniclostridium_sordellii_R32462__.RAST.CDS.182

3. 2-C-methyl-D-erythritol 4-phosphate cytidylyltransferase, EC 2.7.7.60
   2-C-methyl-D-erythritol 4-phosphate + CTP + H+ -> 4-(cytidine 5-diphospho)-2-C-methyl-D-erythritol + Diphosphate  (cytoplasm)
   Genes: Paeniclostridium_sordellii_R32462__.RAST.CDS.3399

4. 4-(cytidine 5-diphospho)-2-C-methyl-D-erythritol kinase, EC 2.7.1.148
   4-(cytidine 5-diphospho)-2-C-methyl-D-erythritol + ATP -> 2-phospho-4-(cytidine 5-diphospho)-2-C-methyl-D-erythritol + ADP + H+  (cytoplasm)
   Genes: Paeniclostridium_sordellii_R32462__.RAST.CDS.3224

5. 2-C-methyl-D-erythritol 2,4-cyclodiphosphate synthase, EC 4.6.1.12
   2-phospho-4-(cytidine 5-diphospho)-2-C-methyl-D-erythritol -> 2-C-methyl-D-erythritol 2,4-cyclodiphosphate + CMP  (cytoplasm)
   Genes: Paeniclostridium_sordellii_R32462__.RAST.CDS.3398

6. 2C-methyl-D-erythritol 2,4 cyclodiphosphate dehydratase, EC 1.17.7.1
   2-C-methyl-D-erythritol 2,4-cyclodiphosphate + NADH -> 1-hydroxy-2-methyl-2-(E)-butenyl 4-diphosphate + H2O + NAD+  (cytoplasm)
   Genes: Paeniclostridium_sordellii_R32462__.RAST.CDS.184

7. 1-hydroxy-2-methyl-2-(E)-butenyl 4-diphosphate reductase (dmpp), EC 1.17.1.2
   1-hydroxy-2-methyl-2-(E)-butenyl 4-diphosphate + H+ + NADH -> Dimethylallyl diphosphate + H2O + NAD+  (cytoplasm)
   Genes: Paeniclostridium_sordellii_R32462__.RAST.CDS.897

8. 4-hydroxy-3-methylbut-2-enyl diphosphate reductase (NADP), reversible, EC 1.17.1.2
   1-hydroxy-2-methyl-2-(E)-butenyl 4-diphosphate + H+ + NADPH <-> Dimethylallyl diphosphate + H2O + NADP+  (cytoplasm)
   Genes: Paeniclostridium_sordellii_R32462__.RAST.CDS.897

9. 1-hydroxy-2-methyl-2-(E)-butenyl 4-diphosphate reductase (ipdp), EC 1.17.1.2
   1-hydroxy-2-methyl-2-(E)-butenyl 4-diphosphate + H+ + NADH -> H2O + Isopentenyl diphosphate + NAD+  (cytoplasm)
   Genes: Paeniclostridium_sordellii_R32462__.RAST.CDS.897

10. geranylgeranyltranstransferase, EC 2.5.1.81
   2-trans,6-trans,10-trans-geranylgeranyl diphosphate(3-) + Isopentenyl diphosphate -> all-trans-Pentaprenyl diphosphate + Diphosphate  (cytoplasm)
   Genes: Paeniclostridium_sordellii_R32462__.RAST.CDS.2685 or Paeniclostridium_sordellii_R32462__.RAST.CDS.2782

11. trans-pentaprenyltranstransferase, EC 2.5.1.90
   Isopentenyl diphosphate + all-trans-Pentaprenyl diphosphate -> all-trans-Hexaprenyl diphosphate + Diphosphate  (cytoplasm)
   Genes: Paeniclostridium_sordellii_R32462__.RAST.CDS.2685 or Paeniclostridium_sordellii_R32462__.RAST.CDS.2782

12. trans-hexaprenyltranstransferase, EC 2.5.1.30
   all-trans-Hexaprenyl diphosphate + Isopentenyl diphosphate -> all-trans-Heptaprenyl diphosphate + Diphosphate  (cytoplasm)
   Genes: (Paeniclostridium_sordellii_R32462__.RAST.CDS.2685 or Paeniclostridium_sordellii_R32462__.RAST.CDS.2782) and unknown gene

13. all-trans-Heptaprenyltransferase, EC 2.5.1.90
   all-trans-Heptaprenyl diphosphate + Isopentenyl diphosphate -> all-trans-Octaprenyl diphosphate + Diphosphate  (cytoplasm)

14. isopentenyl-diphosphateNAD(P)+ oxidoreductase, EC 1.17.1.2
   1-hydroxy-2-methyl-2-(E)-butenyl 4-diphosphate + H+ + NADPH -> H2O + Isopentenyl diphosphate + NADP+  (cytoplasm)
   Genes: Paeniclostridium_sordellii_R32462__.RAST.CDS.897

Genes: Paeniclostridium_sordellii_R32462__.RAST.CDS.3224, Paeniclostridium_sordellii_R32462__.RAST.CDS.897, Paeniclostridium_sordellii_R32462__.RAST.CDS.182, Paeniclostridium_sordellii_R32462__.RAST.CDS.455, Paeniclostridium_sordellii_R32462__.RAST.CDS.2467, Paeniclostridium_sordellii_R32462__.RAST.CDS.2685, Paeniclostridium_sordellii_R32462__.RAST.CDS.2782, Paeniclostridium_sordellii_R32462__.RAST.CDS.184, Paeniclostridium_sordellii_R32462__.RAST.CDS.3398, Paeniclostridium_sordellii_R32462__.RAST.CDS.3399